# Ppp1r13b
Organism: Mus musculus (translated from human by orthology)
Identifier: Q62415
Protein name: Apoptosis-stimulating of p53 protein 1

Regulation collected from pathway and interaction resources:
1. E2f1 (Transcription factor E2F1) activates Ppp1r13b [ACSN, SPIKE; PMID 15706352, 15731768, 18319725]
2. E2f2 (Transcription factor E2F2) activates Ppp1r13b [ACSN, SPIKE; PMID 15731768, 18319725]
3. E2f3 activates Ppp1r13b [ACSN, SPIKE; PMID 15731768, 18319725]
4. Signalling regulators without a cited paper, each activates Ppp1r13b: A1bg, Epha2 [Cui2007, Wang]
5. Signalling regulators without a cited paper, each inhibits Ppp1r13b: Pik3cb [Cui2007, Wang]
6. E2f1 (Transcription factor E2F1) induces transcription of Ppp1r13b [ExTRI, NTNU.Curated, PAZAR, TFactS, TRRUST, DoRothEA confidence A; PMID 15706352, 15731768, 21479363]
7. E2f2 (Transcription factor E2F2) induces transcription of Ppp1r13b [ExTRI, NTNU.Curated, TFactS, DoRothEA confidence D; PMID 15731768]
8. Binding partners, no direction known: Apc [SPIKE; PMID 20936779]; Cdc5l [HuRI, IntAct, SPIKE; PMID 17043677, 31413325, 32296183, 17145710]; Plekha5 [SPIKE; PMID 20936779]; Ppp1ca [HINT, HPRD, HuRI, IntAct, Lit-BM-17, SPIKE; PMID 21998301, 22321011, 23088536, 24366813, 28330616, 33961781, 15231748, 32296183, 26186194]; Ppp1cb [HINT, LMPID; PMID 24366813, 27880917, 28330616, 33961781, 23088536]; Ppp1cc [HINT, Lit-BM-17; PMID 21382349, 21998301, 23080069, 24366813, 28330616, 33961781, 26186194]; Rassf8 [HINT, HuRI, IntAct; PMID 24366813, 33961781, 32296183]; Tp63 [HPRD, SPIKE; PMID 14729977]; Tp73 [HPRD, SPIKE; PMID 14729977]